UMP biosynthesis via de novo pathway in Dietzia timorensis

Class: Pyrimidine metabolism. Proteins placed by automatic annotation (unreviewed entries).

Sub-pathway: (S)-dihydroorotate from bicarbonate
Step 1 of 3: carbamoyl-phosphate synthase (glutamine-hydrolyzing) (EC 6.3.5.5); glutaminase (EC 3.5.1.2). Genes: carA (BJL86_1724, A0A173LPJ1)
  hydrogencarbonate + L-glutamine + 2 ATP + H2O = carbamoyl phosphate + L-glutamate + 2 ADP + phosphate + 2 H(+) [RHEA:18633]
  L-glutamine + H2O = L-glutamate + NH4(+) [RHEA:15889]
Step 1 of 3: carbamoyl-phosphate synthase (glutamine-hydrolyzing) (EC 6.3.5.5); carbamoyl-phosphate synthase (ammonia) (EC 6.3.4.16). Genes: carB (BJL86_1723, A0A173LLB2)
  hydrogencarbonate + L-glutamine + 2 ATP + H2O = carbamoyl phosphate + L-glutamate + 2 ADP + phosphate + 2 H(+) [RHEA:18633]
  hydrogencarbonate + NH4(+) + 2 ATP = carbamoyl phosphate + 2 ADP + phosphate + 2 H(+) [RHEA:18029]
Step 2 of 3: aspartate carbamoyltransferase (EC 2.1.3.2). Genes: pyrB (BJL86_1727, A0A173LKT7)
  carbamoyl phosphate + L-aspartate = N-carbamoyl-L-aspartate + phosphate + H(+) [RHEA:20013]
Step 3 of 3: dihydroorotase (EC 3.5.2.3). Genes: pyrC (BJL86_1726, A0A173LP61)
  (S)-dihydroorotate + H2O = N-carbamoyl-L-aspartate + H(+) [RHEA:24296]

Sub-pathway: orotate from (S)-dihydroorotate (quinone route)
Step 1 of 1: dihydroorotate dehydrogenase (quinone) (EC 1.3.5.2). Genes: pyrD (BJL86_1650, A0A173LMA8)
  (S)-dihydroorotate + a quinone = orotate + a quinol [RHEA:30187]

Sub-pathway: UMP from orotate
Step 1 of 2: orotate phosphoribosyltransferase (EC 2.4.2.10). Genes: pyrE (BJL86_2903, A0A173LP32)
  orotidine 5'-phosphate + diphosphate = orotate + 5-phospho-alpha-D-ribose 1-diphosphate [RHEA:10380]
Step 2 of 2: orotidine-5'-phosphate decarboxylase (EC 4.1.1.23). Genes: pyrF (BJL86_1722, A0A173LLR8)
  orotidine 5'-phosphate + H(+) = UMP + CO2 [RHEA:11596]
